Organism: Marchantia polymorpha
Source: MapMan bin assignment (PLAZA 5.0)

Metal cation transporter (5):
Mapoly0001s0242, Mapoly0048s0023, Mapoly0072s0082, Mapoly0088s0041, Mapoly0169s0010

Metal cation transporter (1):
Mapoly0092s0078

Metal cation transporter (2):
Mapoly0096s0003, Mapoly0096s0004

Metal cation transporter (1):
Mapoly0039s0091

MapMan bin: Solute transport > carrier-mediated transport > ZIP family
Identifier: 24.2.11
Parent bin: Solute transport > carrier-mediated transport
Child terms with annotated genes: Solute transport > carrier-mediated transport > ZIP family > metal cation transporter (ZIP) (5); Solute transport > carrier-mediated transport > ZIP family > metal cation transporter (ZIP13) (1); Solute transport > carrier-mediated transport > ZIP family > metal cation transporter (IAR) (2); Solute transport > carrier-mediated transport > ZIP family > metal cation transporter (ZTP) (1)
